# Protein modification > phosphorylation > TKL protein kinase superfamily > RLCK-IX receptor-like protein kinase families

Organism: Oropetium thomaeum
Source: MapMan bin assignment (PLAZA 5.0)

Protein modification > phosphorylation > TKL protein kinase superfamily > RLCK-IX receptor-like protein kinase families > receptor-like protein kinase (RLCK-IXa) (2):
Ot_Chr3_g09853, Ot_Chr5_g05288

Protein modification > phosphorylation > TKL protein kinase superfamily > RLCK-IX receptor-like protein kinase families > receptor-like protein kinase (RLCK-IXb) (13):
Ot_Chr10_g17092, Ot_Chr10_g24062, Ot_Chr1_g04698, Ot_Chr1_g14365, Ot_Chr1_g18908, Ot_Chr1_g18909, Ot_Chr1_g20033, Ot_Chr1_g22045, Ot_Chr1_gn30847, Ot_Chr2_g06322, Ot_Chr2_g17267, Ot_Chr2_g17574, Ot_Chr3_g19575

Identifier: 18.4.1.39
Parent bin: Protein modification > phosphorylation > TKL protein kinase superfamily
Child terms with annotated genes: Protein modification > phosphorylation > TKL protein kinase superfamily > RLCK-IX receptor-like protein kinase families > receptor-like protein kinase (RLCK-IXa) (2); Protein modification > phosphorylation > TKL protein kinase superfamily > RLCK-IX receptor-like protein kinase families > receptor-like protein kinase (RLCK-IXb) (13)
